Pathway: Steroid degradation - Thalassomonas haliotis
KEGG pathway that00984
Organism: Thalassomonas haliotis (Prokaryotes > Bacteria > other Gammaproteobacteria > Thalassomonas)
Genes are placed on KEGG's reference pathway by orthology. The organism may not use every step.
Class: Metabolism > Xenobiotics biodegradation and metabolism

Reactions
  3-[(3aS,4S,5R,7aS)-5-Hydroxy-7a-methyl-1-oxooctahydro-1H-inden-4-yl]-3-oxopropanoyl-CoA => Acetyl-CoA + (3aS,4S,5R,7aS)-5-Hydroxy-7a-methyl-1-oxooctahydro-1H-indene-4-carboxyl-CoA. 3-[(3aS,4S,5R,7aS)-5-Hydroxy-7a-methyl-1-oxooctahydro-1H-inden-4-yl]-3-oxopropanoyl-CoA + CoA <=> (3aS,4S,5R,7aS)-5-Hydroxy-7a-methyl-1-oxooctahydro-1H-indene-4-carboxyl-CoA + Acetyl-CoA (R13479, EC 2.3.1.16). Catalysed by acetyl-CoA acyltransferase: fadI (H3N35_07725), fadA (H3N35_23035).
  9-Carboxy-6-methyl-3,7-dioxononanoyl-CoA => Acetyl-CoA + 7-Carboxy-4-methyl-5-oxoheptanoyl-CoA. 9-Carboxy-6-methyl-3,7-dioxononanoyl-CoA + CoA <=> 7-Carboxy-4-methyl-5-oxoheptanoyl-CoA + Acetyl-CoA (R13483, EC 2.3.1.16). Catalysed by acetyl-CoA acyltransferase: fadI, fadA.
  (25R)-3-Oxocholest-4-en-26-oyl-CoA <=> (25S)-3-Oxocholest-4-en-26-oyl-CoA (R13462, EC 5.1.99.4). Catalysed by alpha-methylacyl-CoA racemase: H3N35_13970.
  3,24-Dioxocholest-4-en-26-oyl-CoA => Propanoyl-CoA + 3-Oxochol-4-en-24-oyl-CoA. 3,24-Dioxocholest-4-en-26-oyl-CoA + CoA <=> 3-Oxochol-4-en-24-oyl-CoA + Propanoyl-CoA (R13467, EC 2.3.1.16). Catalysed by acetyl-CoA acyltransferase: fadI, fadA.
  3,22-Dioxochol-4-en-24-oyl-CoA => Acetyl-CoA + 3-Oxopregnene-20-carboxyl-CoA. 3,22-Dioxochol-4-en-24-oyl-CoA + CoA <=> 3-Oxopregnene-20-carboxyl-CoA + Acetyl-CoA (R13471, EC 2.3.1.16). Catalysed by acetyl-CoA acyltransferase: fadI, fadA.
